7,8-dihydroneopterin triphosphate biosynthesis in Sphingomonas jinjuensis

Class: Cofactor biosynthesis. Proteins placed by automatic annotation (unreviewed entries).

Sub-pathway: 7,8-dihydroneopterin triphosphate from GTP
Step 1 of 1: GTP cyclohydrolase I (EC 3.5.4.16). Genes: folE (GGQ80_001303, A0A840F9W2)
  GTP + H2O = 7,8-dihydroneopterin 3'-triphosphate + formate + H(+) [RHEA:17473]
